Organism: Stappia indica PHM037, genome GCF_009789575.1 (Alphaproteobacteria); 8 of 12 orthologous groups of one pathway present.

- ribA, GTP cyclohydrolase II (COG0807; EC 3.5.4.25): GH266_RS18780 (WP_158195183.1, 439 aa)
- ArfB, 2-amino-5-formylamino-6-ribosylaminopyrimidin-4-one 5'-monophosphate deformylase (COG1402; EC 3.5.1.102): GH266_RS10725 (WP_158193901.1, 271 aa)
- RibD1, Diaminohydroxyphosphoribosylaminopyrimidine deaminase (COG0117; EC 3.5.4.26): GH266_RS00490 (WP_244953749.1, 364 aa)
- RibD2, 5-amino-6-(5-phosphoribosylamino)uracil reductase (COG1985; EC 1.1.1.193): GH266_RS00490 (WP_244953749.1, 364 aa)
- RibB, 3,4-dihydroxy-2-butanone 4-phosphate synthase (COG0108; EC 4.1.99.12): GH266_RS18780 (WP_158195183.1, 439 aa)
- RibE, 6,7-dimethyl-8-ribityllumazine synthase (COG0054; EC 2.5.1.78): GH266_RS00500 (WP_097174665.1, 148 aa)
- RibC, Riboflavin synthase (COG0307; EC 2.5.1.9): GH266_RS00495 (WP_158192148.1, 200 aa)
- RibF1, FAD synthase (COG0196; EC 2.7.7.2): GH266_RS18185 (WP_158195088.1, 333 aa)
Not found in this genome: gch3 (COG2429), RibCA (COG1731), RifK (COG1339), RibL (COG0615)

Pathway or system: Riboflavin/FAD biosynthesis.
